Menaquinone biosynthesis in Paenimyroides tangerinum

Class: Quinol/quinone metabolism. Proteins placed by automatic annotation (unreviewed entries).

Sub-pathway: menaquinol from 1,4-dihydroxy-2-naphthoate
Step 1 of 2: 1,4-dihydroxy-2-naphthoate polyprenyltransferase (EC 2.5.1.74). Genes: menA (EG240_05765, A0A3P3WG48)
  an all-trans-polyprenyl diphosphate + 1,4-dihydroxy-2-naphthoate + H(+) = a 2-demethylmenaquinol + CO2 + diphosphate [RHEA:26478]
Step 2 of 2: demethylmenaquinone methyltransferase (EC 2.1.1.163). Genes: ubiE (EG240_10260, A0A3P3W7F5)
  a 2-demethylmenaquinol + S-adenosyl-L-methionine = a menaquinol + S-adenosyl-L-homocysteine + H(+) [RHEA:42640]

Not placed at a step:
Member: 2-succinyl-5-enolpyruvyl-6-hydroxy-3-cyclohexene-1-carboxylic-acid synthase (EC 2.2.1.9). Genes: menD (EG240_11925, A0A3P3W6U5)
  isochorismate + 2-oxoglutarate + H(+) = 5-enolpyruvoyl-6-hydroxy-2-succinyl-cyclohex-3-ene-1-carboxylate + CO2 [RHEA:25593]
Member: 1,4-dihydroxy-2-naphthoyl-CoA synthase (EC 4.1.3.36). Genes: menB (EG240_11455, A0A3P3W520)
  2-succinylbenzoyl-CoA + H(+) = 1,4-dihydroxy-2-naphthoyl-CoA + H2O [RHEA:26562]
